Organism: Malus domestica
Source: MapMan bin assignment (PLAZA 5.0)

Genes assigned to this bin (2):
- MD17G1081900
- MD09G1092000

MapMan bin: Protein biosynthesis > ribosome biogenesis > rRNA biosynthesis > post-transcriptional rRNA modification > pseudouridylation > H/ACA small nucleolar ribonucleoprotein (snoRNP) rRNA pseudouridylation complex > non-core component Nhp2/Naf1
Identifier: 17.1.1.2.2.1.4
Parent bin: Protein biosynthesis > ribosome biogenesis > rRNA biosynthesis > post-transcriptional rRNA modification > pseudouridylation > H/ACA small nucleolar ribonucleoprotein (snoRNP) rRNA pseudouridylation complex
